Cell cycle organisation > mitosis and meiosis > meiotic recombination > meiotic double strand break initiation > accessory protein (PRD1/MEI1)
Magnolia biondii, MapMan bin assignment (PLAZA 5.0)

Identifier: 13.3.5.2.2
Parent bin: Cell cycle organisation > mitosis and meiosis > meiotic recombination > meiotic double strand break initiation

Genes assigned to this bin (1):
- MBI11_g07399_MAGBIO
